Phosphotransferase system (PTS) - Paenibacillus xylanexedens
KEGG pathway pxl02060
Organism: Paenibacillus xylanexedens (Prokaryotes > Bacteria > Bacilli > Paenibacillus)
Derived from the reference map by orthology, which does not show that the pathway is active here.
Class: Environmental Information Processing > Membrane transport

The phosphoenolpyruvate (PEP)-dependent phosphotransferase system (PTS) is a major mechanism used by bacteria for uptake of carbohydrates, particularly hexoses, hexitols, and disaccharides, where the source of energy is from PEP. The PTS consists of two general components, enzyme I (EI) and histidine phosphocarrier protein (HPr), and of membrane-bound sugar specific permeases (enzymes II). Each enzyme II (EII) complex consists of one or two hydrophobic integral membrane domains (domains C and D) and two hydrophilic domains (domains A and B). EII complexes may exist as distinct proteins or as a single multidomain protein. The PTS catalyzes the uptake of carbohydrates and their conversion into their respective phosphoesters during transport. There are four successive phosphoryl transfers in the PTS. Initial autophosphorylation of EI, using PEP as a substrate, is followed by transfer of the phosphoryl group from EI to HPr. EIIA catalyzes the self-phosphoryl transfer from HPr after which the phosphoryl group is transferred to histidine or cysteine residues of EIIB. The sugar is transported through the membrane-bound EIIC and is phosphorylated by the appropriate sugar-specific EIIB.

Interactions and regulation (reference wiring, genes placed by orthology)
* BS614_23875 [ptsI]/BS614_26790 [ptsI] activates BS614_20425 [ptsH]/BS614_23805 [ptsH]/BS614_26795 [ptsH] by phosphorylation.
* BS614_20425 [ptsH]/BS614_23805 [ptsH]/BS614_26795 [ptsH] activates BS614_17310 [scrA], BS614_04745 [bglF] group (BS614_04745 [bglF], BS614_08200 [bglF], BS614_17340 [bglF], BS614_19700 [bglF], BS614_21715 [bglF], BS614_21720 [bglF], BS614_21775 [bglF], BS614_22235 [bglF], BS614_25785 [bglF]), BS614_16635 [treB], BS614_26755 [cmtB]/BS614_26765 [mtlA] and BS614_23880 [ptsG]/BS614_26800 [ptsG] by phosphorylation.
* BS614_23880 [ptsG]/BS614_26800 [ptsG] is linked to D-Glucose 6-phosphate (relation type not given).
* BS614_04745 [bglF] group is linked to Arbutin 6-phosphate/Salicin 6-phosphate (relation type not given).
* BS614_17310 [scrA] is linked to Sucrose 6-phosphate (relation type not given).
* BS614_16635 [treB] is linked to alpha,alpha'-Trehalose 6-phosphate (relation type not given).
* BS614_26755 [cmtB]/BS614_26765 [mtlA] is linked to D-Mannitol 1-phosphate (relation type not given).
* BS614_20425 [ptsH]/BS614_23805 [ptsH]/BS614_26795 [ptsH] activates BS614_05960 [fruA] group (BS614_05960 [fruA], BS614_12200 [fruA], BS614_13770 [fruA], BS614_12195 [fruAb], BS614_12190 [fruB]) by phosphorylation.
* BS614_13765 [fruK] is linked to beta-D-Fructose 1,6-bisphosphate (relation type not given).
* D-Glucose/D-Glucoside is linked to BS614_23880 [ptsG]/BS614_26800 [ptsG] (relation type not given).
* Sucrose is linked to BS614_17310 [scrA] (relation type not given).
* Arbutin/Salicin is linked to BS614_04745 [bglF] group (relation type not given).
* alpha,alpha-Trehalose is linked to BS614_16635 [treB] (relation type not given).
* Mannitol is linked to BS614_26755 [cmtB]/BS614_26765 [mtlA] (relation type not given).

Genes
* BS614_23875: phosphoenolpyruvate--protein phosphotransferase [K08483; EC 2.7.3.9]
* BS614_26790: phosphoenolpyruvate--protein phosphotransferase [K08483; EC 2.7.3.9]
* BS614_20425: hypothetical protein [K02784]
* BS614_23805: PTS sugar transporter [K02784]
* BS614_26795: PTS maltose transporter subunit IIBC [K02784]
* BS614_23880: PTS glucose transporter subunit IIA [K20118; EC 2.7.1.199]
* BS614_26800: PTS glucose transporter subunit IICBA [K20118; EC 2.7.1.199]
* BS614_17310: PTS beta-glucoside transporter subunit EIIBCA [K02810; EC 2.7.1.211]
* BS614_04745: PTS beta-glucoside transporter subunit EIIBCA [K02757; EC 2.7.1.-]
* BS614_08200: PTS beta-glucoside transporter subunit EIIBCA [K02757; EC 2.7.1.-]
* BS614_17340: PTS beta-glucoside transporter subunit IIABC [K02757; EC 2.7.1.-]
* BS614_19700: PTS beta-glucoside transporter subunit EIIBCA [K02757; EC 2.7.1.-]
* BS614_21715: PTS beta-glucoside transporter subunit IIABC [K02757; EC 2.7.1.-]
* BS614_21720: PTS beta-glucoside transporter subunit IIABC [K02757; EC 2.7.1.-]
* BS614_21775: PTS beta-glucoside transporter subunit EIIBCA [K02757; EC 2.7.1.-]
* BS614_22235: PTS beta-glucoside transporter subunit EIIBCA [K02757; EC 2.7.1.-]
* BS614_25785: PTS beta-glucoside transporter subunit EIIBCA [K02757; EC 2.7.1.-]
* BS614_16635: PTS beta-glucoside transporter subunit EIIBCA [K02819; EC 2.7.1.201]
* BS614_26755: PTS mannitol transporter subunit IIA [K02798; EC 2.7.1.197]
* BS614_26765: PTS mannitol transporter subunit IIBC [K02800; EC 2.7.1.197]
* BS614_05960: PTS fructose transporter subunit IIA [K02770; EC 2.7.1.202]
* BS614_12200: PTS fructose transporter subunit IIC [K02770; EC 2.7.1.202]
* BS614_13770: PTS fructose transporter subunit IIC [K02770; EC 2.7.1.202]
* BS614_12195: PTS fructose transporter subunit IIB [K02769; EC 2.7.1.202]
* BS614_12190: PTS galactitol transporter subunit IIB [K02768; EC 2.7.1.202]
* BS614_13765: 1-phosphofructokinase [K00882; EC 2.7.1.56]
